Fructose and mannose metabolism in Bifidobacterium angulatum GT102
Subsystem of AGORA2 Bifidobacterium angulatum GT102, a genome-scale metabolic model of Bifidobacterium angulatum GT102, version 2.01. It holds 6 reactions and 8 genes.

- D-Fructose 1-phosphate <-> Dihydroxyacetone phosphate + D-Glyceraldehyde in the cytosol. D-Fructose 1-Phosphate D-Glyceraldehyde-3-Phosphate-Lyase (EC 4.1.2.13), encoded by Bifidobacterium_angulatum_GT102__.RAST.CDS.337.
- Water + mannotriose (beta-1,4) <-> D-Galactose + Melibiose in the cytosol. Alpha-galactosidase (EC 3.2.1.22), encoded by Bifidobacterium_angulatum_GT102__.RAST.CDS.440 or Bifidobacterium_angulatum_GT102__.RAST.CDS.247 or Bifidobacterium_angulatum_GT102__.RAST.CDS.248 or Bifidobacterium_angulatum_GT102__.RAST.CDS.1189.
- Nicotinamide adenine dinucleotide + D-glucitol -> D-Fructose + proton + Nicotinamide adenine dinucleotide - reduced in the cytosol. D-Sorbitol Dehydrogenase (D-Fructose Producing) (EC 1.1.1.14, 1.1.1.15), encoded by Bifidobacterium_angulatum_GT102__.RAST.CDS.173.
- ATP + D-Fructose -> ADP + D-Fructose 6-phosphate + proton in the cytosol. Hexokinase (D-Fructose:ATP) (EC 2.7.1.1, 2.7.1.4), no gene assigned.
- D-Fructose 6-phosphate + hydrogenphosphate -> Acetyl phosphate + D-Erythrose 4-phosphate + Water in the cytosol. D-Fructose-6-phosphate D-erythrose-4-phosphate-lyase (EC 4.1.2.22), encoded by Bifidobacterium_angulatum_GT102__.RAST.CDS.1481.
- D-glucose <-> D-Fructose in the cytosol. xylose isomerase (EC 5.3.1.5), encoded by Bifidobacterium_angulatum_GT102__.RAST.CDS.759.